Organism: Gossypium hirsutum
Source: MapMan bin assignment (PLAZA 5.0)

Component (1):
Gohir.A01G215900

Component MCM9 (2):
Gohir.A12G016000, Gohir.D12G016300

MapMan bin: Cell cycle organisation > DNA replication > initiation > MCM8-9 auxiliary complex
Identifier: 13.2.2.2
Parent bin: Cell cycle organisation > DNA replication > initiation
Child terms with annotated genes: Cell cycle organisation > DNA replication > initiation > MCM8-9 auxiliary complex > component MCM8 (1); Cell cycle organisation > DNA replication > initiation > MCM8-9 auxiliary complex > component MCM9 (2)
